Vibrio cyclitrophicus 10N.247.311.62

Carbohydrate-active enzymes of this genome, by CAZy family (locus or protein name [GenBank protein]).
Taxonomy ID: 47951
Lineage: cellular organisms; Bacteria; Pseudomonadati; Pseudomonadota; Gammaproteobacteria; Vibrionales; Vibrionaceae; Vibrio
Glycoside Hydrolases (GH) in 41 proteins; GlycosylTransferases (GT) in 27 proteins; Polysaccharide Lyases (PL) in 9 proteins; Carbohydrate Esterases (CE) in 3 proteins; Auxiliary Activitys (AA) in 1 proteins; Carbohydrate-Binding Modules (CBM) in 16 proteins

GH1 (2): AB6E76_017245 [XNS91369.1]; AB6E76_018495 [XNS91605.1]
GH2 (3): AB6E76_001210 [XNS89114.1]; AB6E76_002865 [XNS89424.1]; AB6E76_002865 [XNS89424.1]
GH3 (1): AB6E76_009750 (NagZ) [XNS87799.1]
GH9 (1): AB6E76_003255 [XNS89499.1]
GH13 (5): AB6E76_019960 [XNS90495.1]; AB6E76_006185 [XNS89992.1]; AB6E76_002585 (TreC) [XNS89371.1]; AB6E76_019570 [XNS91806.1]; AB6E76_018800 [XNS91663.1]
GH18+CBM5 (1): AB6E76_017405 [XNS91398.1]
GH18+CBM5+CBM73 (1): AB6E76_013780 [XNS88528.1]
GH20 (2): AB6E76_003265 [XNS89501.1]; AB6E76_010890 [XNS87991.1]
GH23 (5): AB6E76_010360 (MltF) [XNS87910.1]; AB6E76_004060 (MltC) [XNS89642.1]; AB6E76_009780 (SltY) [XNS87805.1]; AB6E76_009810 [XNS87811.1]; AB6E76_000435 [XNS88972.1]
GH23+CBM50+CBM50+CBM50 (1): AB6E76_002350 [XNS89326.1]
GH32 (1): AB6E76_016935 [XNS91310.1]
GH36 (2): AB6E76_002900 [XNS89431.1]; AB6E76_001195 [XNS89111.1]
GH38 (1): AB6E76_020925 (MngB) [XNS90669.1]
GH73 (1): AB6E76_011105 (FlgJ) [XNS88032.1]
GH77 (1): AB6E76_018905 (MalQ) [XNS91681.1]
GH94 (2): AB6E76_003270 [XNS89502.1]; AB6E76_017235 [XNS91367.1]
GH102 (1): AB6E76_010445 (MltA) [XNS87924.1]
GH103 (1): AB6E76_001640 [XNS89190.1]
GH116 (1): AB6E76_017225 [XNS91365.1]
GHnc (5): AB6E76_003500 [XNS89546.1]; AB6E76_014565 [XNS88675.1]; AB6E76_014565 [XNS88675.1]; AB6E76_023265 [XNS91942.1]; AB6E76_023265 [XNS91942.1]
GT1 (1): AB6E76_008995 [XNS87655.1]
GT2 (8): AB6E76_010965 [XNS88006.1]; AB6E76_012760 [XNS88339.1]; AB6E76_007265 [XNS90187.1]; AB6E76_007565 [XNS90244.1]; AB6E76_007565 [XNS90244.1]; AB6E76_000355 [XNS88957.1]; AB6E76_000355 [XNS88957.1]; AB6E76_011770 [XNS88153.1]
GT4 (6): AB6E76_011765 [XNS88152.1]; AB6E76_007270 [XNS90188.1]; AB6E76_007415 [XNS90217.1]; AB6E76_007415 [XNS90217.1]; AB6E76_007390 [XNS90212.1]; AB6E76_007390 [XNS90212.1]
GT5 (2): AB6E76_000675 (GlgA) [XNS89016.1]; AB6E76_000675 (GlgA) [XNS89016.1]
GT9 (1): AB6E76_007245 [XNS90183.1]
GT11 (1): AB6E76_007525 [XNS90237.1]
GT19 (1): AB6E76_002395 (LpxB) [XNS89335.1]
GT25 (1): AB6E76_007315 [XNS90197.1]
GT28 (1): AB6E76_009370 (MurG) [XNS87726.1]
GT30 (2): AB6E76_007255 (WaaA) [XNS90185.1]; AB6E76_007255 (WaaA) [XNS90185.1]
GT35 (2): AB6E76_018900 [XNS91680.1]; AB6E76_018900 [XNS91680.1]
GT51 (2): AB6E76_005020 [XNS89800.1]; AB6E76_003320 (MrcB) [XNS89512.1]
GT119 (2): AB6E76_009365 (FtsW) [XNS87725.1]; AB6E76_010630 (RodA) [XNS87959.1]
GT121 (2): AB6E76_007420 [XNS90218.1]; AB6E76_007320 [XNS90198.1]
GTnc (3): AB6E76_007385 [XNS90211.1]; AB6E76_021315 [XNS90732.1]; AB6E76_021315 [XNS90732.1]
PL6 (2): AB6E76_015200 [XNS88793.1]; AB6E76_015200 [XNS88793.1]
PL7 (4): AB6E76_022050 [XNS90875.1]; AB6E76_015255 [XNS88804.1]; AB6E76_020900 [XNS90665.1]; AB6E76_020900 [XNS90665.1]
PL7+PL7 (1): AB6E76_015285 [XNS88808.1]
PL15 (2): AB6E76_015300 [XNS88810.1]; AB6E76_015300 [XNS88810.1]
PL17 (4): AB6E76_019285 [XNS91751.1]; AB6E76_015360 [XNS88822.1]; AB6E76_015365 [XNS88823.1]; AB6E76_015365 [XNS88823.1]
CE4 (1): AB6E76_017090 (PuuE) [XNS91339.1]
CE9 (1): AB6E76_001860 (NagA) [XNS89233.1]
CE11 (1): AB6E76_009395 (LpxC) [XNS87731.1]
AA10+CBM5 (1): AB6E76_013635 [XNS90403.1]
CBM4+GH9 (2): AB6E76_020515 [XNS90596.1]; AB6E76_020515 [XNS90596.1]
CBM5+GH18+CBM5 (2): AB6E76_020630 [XNS90614.1]; AB6E76_020630 [XNS90614.1]
CBM5+GH19 (2): AB6E76_010190 [XNS87880.1]; AB6E76_010190 [XNS87880.1]
CBM41+CBM48+GH13 (1): AB6E76_018795 (PulA) [XNS91827.1]
CBM48+GH13 (2): AB6E76_018780 (GlgX) [XNS91660.1]; AB6E76_018910 (GlgB) [XNS91682.1]
CBM50 (3): AB6E76_006445 [XNS90043.1]; AB6E76_019610 [XNS90430.1]; AB6E76_003660 (NlpD) [XNS89567.1]
CBM50+CBM50+CBM50 (1): AB6E76_008355 [XNS87542.1]